Organism: Solanum lycopersicum
Source: MapMan bin assignment (MapMan store resource 539)

Genes assigned to this bin (9):
LOC101244985, LOC101246083, LOC101252798, LOC101262778, LOG6, LOG7, LOG8, Solyc01g007263, TLOG1

MapMan bin: Phytohormone action > cytokinin > biosynthesis > cytokinin phosphoribohydrolase (LOG)
Identifier: 11.4.1.3
Parent bin: Phytohormone action > cytokinin > biosynthesis
